AGORA2 Capnocytophaga leadbetteri DSM 22902: Purine synthesis
Organism: Capnocytophaga leadbetteri DSM 22902
11 reactions and 10 genes.

- N6-(1,2-Dicarboxyethyl)-AMP <-> AMP + Fumarate in the cytosol. adenylsuccinate lyase (EC 4.3.2.2), encoded by purB [C8P65_RS01400].
- (S)-2-[5-Amino-1-(5-phospho-D-ribosyl)imidazole-4-carboxamido]succinate <-> 5-Amino-1-(5-Phospho-D-ribosyl)imidazole-4-carboxamide + Fumarate in the cytosol. adenylosuccinate lyase (EC 4.3.2.2), encoded by purB [C8P65_RS01400].
- 10-Formyltetrahydrofolate + 5-Amino-1-(5-Phospho-D-ribosyl)imidazole-4-carboxamide <-> 5-Formamido-1-(5-phospho-D-ribosyl)imidazole-4-carboxamide + 5,6,7,8-Tetrahydrofolate in the cytosol. Phosphoribosylaminoimidazolecarboxamide Formyltransferase (EC 2.1.2.3), encoded by purH [C8P65_RS08410] and purH [C8P65_RS08410].
- Water + IMP <-> 5-Formamido-1-(5-phospho-D-ribosyl)imidazole-4-carboxamide in the cytosol. IMP Cyclohydrolase (EC 2.1.2.3, 3.5.4.10), encoded by purH [C8P65_RS08410] and purH [C8P65_RS08410].
- L-glutamine + Water + 5-Phospho-alpha-D-ribose 1-diphosphate -> L-glutamate + Diphosphate + 5-Phospho-beta-D-ribosylamine in the cytosol. Glutamine Phosphoribosyldiphosphate Amidotransferase (EC 2.4.2.14), encoded by C8P65_RS00600.
- ATP + Glycine + 5-Phospho-beta-D-ribosylamine -> ADP + N1-(5-Phospho-D-ribosyl)glycinamide + proton + hydrogenphosphate in the cytosol. phosphoribosylglycinamide synthetase (EC 6.3.4.13), encoded by purD [C8P65_RS00055].
- 10-Formyltetrahydrofolate + N1-(5-Phospho-D-ribosyl)glycinamide -> N2-Formyl-N1-(5-phospho-D-ribosyl)glycinamide + proton + 5,6,7,8-Tetrahydrofolate in the cytosol. phosphoribosylglycinamide formyltransferase, irreversible (EC 2.1.2.2), encoded by purN [C8P65_RS09395].
- ATP + N2-Formyl-N1-(5-phospho-D-ribosyl)glycinamide + L-glutamine + Water -> ADP + 2-(Formamido)-N1-(5-phospho-D-ribosyl)acetamidine + L-glutamate + proton + hydrogenphosphate in the cytosol. Phosphoribosylformylglycinamidine Synthase (EC 6.3.5.3), encoded by unknown gene and purL [C8P65_RS09625] and purL [C8P65_RS09625].
- ATP + 2-(Formamido)-N1-(5-phospho-D-ribosyl)acetamidine -> ADP + 5-amino-1-(5-phospho-D-ribosyl)imidazole + 2 proton + hydrogenphosphate in the cytosol. phosphoribosylaminoimidazole synthase (EC 6.3.3.1), encoded by C8P65_RS07140.
- 5-amino-1-(5-phospho-D-ribosyl)imidazole + ATP + Bicarbonate -> 5-amino-1-(5-phospho-D-ribosyl)imidazole-4-carboxylate + ADP + proton + hydrogenphosphate in the cytosol. Phosphoribosylaminoimidazole carboxylase (EC 4.1.1.21), encoded by purE [C8P65_RS06380] and purK [C8P65_RS10985].
- 5-amino-1-(5-phospho-D-ribosyl)imidazole-4-carboxylate + L-aspartate + ATP -> (S)-2-[5-Amino-1-(5-phospho-D-ribosyl)imidazole-4-carboxamido]succinate + ADP + proton + hydrogenphosphate in the cytosol. phosphoribosylaminoimidazolesuccinocarboxamide synthase (EC 6.3.2.6), encoded by C8P65_RS10685.